# Multi-process regulation > Programmed Cell Death (PCD) system > vacuole-mediated cell death > metacaspase-like regulator (MCP1)

Organism: Zea mays
Source: MapMan bin assignment (MapMan store resource 537)

Genes assigned to this bin (8):
- LOC100281350 (uncharacterized LOC100281350)
- LOC103639009 (metacaspase-1)
- LOC100286058 (uncharacterized LOC100286058)
- LOC103639008 (metacaspase-1)
- LOC100284981 (uncharacterized LOC100284981)
- LOC100191541 (uncharacterized LOC100191541)
- LOC109617032 (Putative metacaspase family protein)
- LOC100193173 (uncharacterized LOC100193173)

Identifier: 27.2.11.2
Parent bin: Multi-process regulation > Programmed Cell Death (PCD) system > vacuole-mediated cell death
